Thyroid hormone synthesis - Hyaena hyaena (striped hyena)
KEGG pathway hhv04918
Organism: Hyaena hyaena (striped hyena) (Eukaryotes > Animals > Mammals > Carnivora)
Genes are placed on KEGG's reference pathway by orthology. The organism may not use every step.
Class: Organismal Systems > Endocrine system

Thyroid hormones triiodothyronine (T3) and thyroxine (T4) are essential for normal development, growth and metabolic homeostasis in all vertebrates, and synthesized in the thyroid gland. The functional unit of the thyroid gland is the follicle, delimited by a monolayer of thyrocytes. Polarized thyrocytes surround the follicular lumen; with their basal and apical surfaces facing the bloodstream and the lumen, respectively. To synthesize thyroid hormones, thyrocytes take up iodide at their basal side and concentrate it into the lumen. They also secrete in this lumen the specialized protein thyroglobulin (TG) which serves as a store for the hormones. In the follicular lumen oxidation of iodine, iodination of tyrosines (MIT, 3-monoiodotyrosine; DIT, 3,5-diiodotyrosine) and coupling of iodotyrosines takes place on tyrosine residues in TG, resulting in T3 and T4 synthesis. Iodinated TG is resorbed through the apical membrane and degraded to form T3/T4 in lysosomes; the T3/T4 is then secreted through the basal membrane.

[Interactions and regulation (reference wiring, genes placed by orthology)]
  TSHB/CGA activates TSHR.
  TSHR activates GNAS/120234860 [GNAS] and 120238451 [GNAQ].
  120238451 [GNAQ] activates PLCB1 group (PLCB1, PLCB4, PLCB2, PLCB3).
  PLCB1 group activates Diacylglycerol and D-myo-Inositol 1,4,5-trisphosphate.
  D-myo-Inositol 1,4,5-trisphosphate activates ITPR1/ITPR2/ITPR3.
  Diacylglycerol activates PRKCA/PRKCB/PRKCG.
  PRKCA/PRKCB/PRKCG activates TTF1, TTF2, PAX8 and CREB1 group (CREB1, ATF2, ATF4, CREB3, CREB3L4, CREB3L1, CREB3L2, CREB3L3, CREB5, ATF6B).
  CREB1 group induces expression of TG.
  PAX8 induces expression of TG.
  TTF2 induces expression of TG.
  TTF1 induces expression of TG.
  GNAS/120234860 [GNAS] activates ADCY1 group (ADCY1, ADCY2, ADCY3, ADCY4, ADCY5, ADCY6, ADCY7, ADCY8, ADCY9).
  ADCY1 group activates 3',5'-Cyclic AMP.
  3',5'-Cyclic AMP activates PRKACB/PRKACA.
  PRKACB/PRKACA activates TTF1, TTF2, PAX8 and CREB1 group.
  ASGR2 binds TG.
  DUOXA2 activates DUOX1/DUOX2.
  3-Iodo-L-tyrosine binds TG.
  3,5-Diiodo-L-tyrosine binds TG.
  Triiodothyronine binds TG.
  Thyroxine binds TG.
  LRP2 binds TG.

[Genes]
  CREB1 (120220409): cyclic AMP-responsive element-binding protein 1 isoform X1 [K05870]
  CREB3 (120221289): cyclic AMP-responsive element-binding protein 3 isoform X1 [K09048]
  CREB3L4 (120221513): cyclic AMP-responsive element-binding protein 3-like protein 4 isoform X1 [K09048]
  CGA (120221839): glycoprotein hormones alpha chain [K08522]
  ADCY8 (120221853): adenylate cyclase type 8 [K08048; EC 4.6.1.1]
  ATF6B (120221927): cyclic AMP-dependent transcription factor ATF-6 beta isoform X1 [K09049]
  ADCY6 (120223032): adenylate cyclase type 6 isoform X1 [K08046; EC 4.6.1.1]
  GSR (120223118): glutathione reductase, mitochondrial [K00383; EC 1.8.1.7]
  ATP1B4 (120223385): protein ATP1B4 isoform X1 [K01540]
  ADCY2 (120225093): adenylate cyclase type 2 [K08042; EC 4.6.1.1]
  PLCB1 (120226357): 1-phosphatidylinositol 4,5-bisphosphate phosphodiesterase beta-1 [K05858; EC 3.1.4.11]
  PLCB4 (120226638): 1-phosphatidylinositol 4,5-bisphosphate phosphodiesterase beta-4 isoform X1 [K05858; EC 3.1.4.11]
  CREB3L1 (120228497): cyclic AMP-responsive element-binding protein 3-like protein 1 [K09048]
  GPX1 (120229186): glutathione peroxidase 1 [K00432; EC 1.11.1.9]
  FXYD2 (120230036): sodium/potassium-transporting ATPase subunit gamma [K01538]
  TTF1 (120230141): transcription termination factor 1 isoform X1 [K15225]
  CREB5 (120230339): cyclic AMP-responsive element-binding protein 5 isoform X1 [K09047]
  ALB (120231110): albumin [K16141]
  ATP1B2 (120231353): sodium/potassium-transporting ATPase subunit beta-2 [K01540]
  ASGR2 (120231467): asialoglycoprotein receptor 2 [K10064]
  PAX8 (120231545): paired box protein Pax-8 [K09293]
  PLCB2 (120232253): 1-phosphatidylinositol 4,5-bisphosphate phosphodiesterase beta-2 [K05858; EC 3.1.4.11]
  CREB3L2 (120232978): cyclic AMP-responsive element-binding protein 3-like protein 2 [K09048]
  PRKCB (120233260): protein kinase C beta type isoform X1 [K19662; EC 2.7.11.13]
  PRKCA (120234190): protein kinase C alpha type [K02677; EC 2.7.11.13]
  GNAS (120234858): guanine nucleotide-binding protein G(s) subunit alpha isoforms XLas isoform X1 [K04632]
  120234860: neuroendocrine secretory protein 55 [K04632]
  ATF4 (120235229): cyclic AMP-dependent transcription factor ATF-4 [K04374]
  GPX7 (120235582): glutathione peroxidase 7 [K00432; EC 1.11.1.9]
  ADCY3 (120235801): LOW QUALITY PROTEIN: adenylate cyclase type 3 [K08043; EC 4.6.1.1]
  HSPA5 (120236301): endoplasmic reticulum chaperone BiP [K09490; EC 5.6.1.10]
  ADCY9 (120236476): adenylate cyclase type 9 [K08049; EC 4.6.1.1]
  GPX3 (120236618): glutathione peroxidase 3 [K00432; EC 1.11.1.9]
  TG (120237049): thyroglobulin [K10809]
  ITPR1 (120237135): inositol 1,4,5-trisphosphate receptor type 1 isoform X1 [K04958]
  ADCY5 (120237362): adenylate cyclase type 5 isoform X1 [K08045; EC 4.6.1.1]
  ITPR2 (120237482): inositol 1,4,5-trisphosphate receptor type 2 isoform X1 [K04959]
  IYD (120237577): iodotyrosine deiodinase 1 [K17231; EC 1.21.1.1]
  ITPR3 (120238181): inositol 1,4,5-trisphosphate receptor type 3 isoform X1 [K04960]
  ADCY7 (120238226): adenylate cyclase type 7 isoform X1 [K08047; EC 4.6.1.1]
  ATP1B1 (120238233): sodium/potassium-transporting ATPase subunit beta-1 [K01540]
  GPX2 (120238404): glutathione peroxidase 2 [K00432; EC 1.11.1.9]
  120238451: guanine nucleotide-binding protein G(q) subunit alpha [K04634]
  ATP1A1 (120238762): sodium/potassium-transporting ATPase subunit alpha-1 [K01539; EC 7.2.2.13]
  TTF2 (120238776): transcription termination factor 2 isoform X1 [K15173; EC 5.6.2.-]
  ADCY1 (120238897): adenylate cyclase type 1 [K08041; EC 4.6.1.1]
  SLC5A5 (120239144): sodium/iodide cotransporter isoform X1 [K14385]
  PRKCG (120239766): protein kinase C gamma type [K19663; EC 2.7.11.13]
  GPX8 (120239962): probable glutathione peroxidase 8 isoform X1 [K00432; EC 1.11.1.9]
  PLCB3 (120240178): 1-phosphatidylinositol 4,5-bisphosphate phosphodiesterase beta-3 [K05858; EC 3.1.4.11]
  ATP1A4 (120241370): sodium/potassium-transporting ATPase subunit alpha-4 isoform X1 [K01539; EC 7.2.2.13]
  ATP1A2 (120241371): sodium/potassium-transporting ATPase subunit alpha-2 [K01539; EC 7.2.2.13]
  PRKACB (120241649): cAMP-dependent protein kinase catalytic subunit beta isoform X1 [K04345; EC 2.7.11.11]
  SLC26A4 (120241870): pendrin isoform X1 [K14702]
  CREB3L3 (120242085): cyclic AMP-responsive element-binding protein 3-like protein 3 [K09048]
  ATP1B3 (120242657): sodium/potassium-transporting ATPase subunit beta-3 [K01540]
  LRP2 (120242842): low-density lipoprotein receptor-related protein 2 [K06233]
  TSHB (120243089): thyrotropin subunit beta [K05251]
  ATP1A3 (120243678): sodium/potassium-transporting ATPase subunit alpha-3 [K01539; EC 7.2.2.13]
  DUOX1 (120243824): dual oxidase 1 [K13411; EC 1.6.3.1, 1.11.1.-]
  DUOX2 (120243827): LOW QUALITY PROTEIN: dual oxidase 2 [K13411; EC 1.6.3.1, 1.11.1.-]
  DUOXA2 (120243834): dual oxidase maturation factor 2 [K17232]
  ATF2 (120243894): cyclic AMP-dependent transcription factor ATF-2 isoform X1 [K04450]
  PRKACA (120245321): cAMP-dependent protein kinase catalytic subunit alpha isoform X1 [K04345; EC 2.7.11.11]
  CANX (120245675): calnexin [K08054]
  HSP90B1 (120245709): endoplasmin [K09487]
  PDIA4 (120246408): protein disulfide-isomerase A4 [K09582; EC 5.3.4.1]
  TTR (120246840): transthyretin [K20731]
  ADCY4 (120247005): adenylate cyclase type 4 [K08044; EC 4.6.1.1]
  TPO (120247915): thyroid peroxidase [K00431; EC 1.11.1.8]
  SERPINA7 (120248255): LOW QUALITY PROTEIN: thyroxine-binding globulin [K20734]
  TSHR (120248618): thyrotropin receptor isoform X1 [K04249]
  GPX6 (120249081): glutathione peroxidase 6 [K00432; EC 1.11.1.9]
  GPX5 (120249082): epididymal secretory glutathione peroxidase isoform X1 [K00432; EC 1.11.1.9]

[Compounds on the reference map, across all species]
H2O; NADPH; NADP+; Oxygen; Hydrogen peroxide; Glutathione; Calcium cation; D-Glucose 6-phosphate; D-Ribose 5-phosphate; Glutathione disulfide; Diacylglycerol; D-Xylulose 5-phosphate; Potassium cation; 3',5'-Cyclic AMP; Iodide; 3,5-Diiodo-L-tyrosine; D-myo-Inositol 1,4,5-trisphosphate; Sodium cation; Thyroxine; Triiodothyronine; 3-Iodo-L-tyrosine

[Related pathways]
  Tyrosine metabolism; Glutathione metabolism; Calcium signaling pathway; Lysosome; Peroxisome; Tight junction
